Organism: Amycolatopsis keratiniphila. Proteins placed by automatic annotation (unreviewed entries).

Sub-pathway: ppGpp from GTP
Step 1 of 2: GTP diphosphokinase (EC 2.7.6.5). Genes: relA (AORI_4417, R4T7R5)
  GTP + ATP = guanosine 3'-diphosphate 5'-triphosphate + AMP [RHEA:22088]

Pathway: ppGpp biosynthesis (purine metabolism) in Amycolatopsis keratiniphila.
